A KEGG organism pathway
Organism: Porphyromonas gingivalis TDC60 (Prokaryotes > Bacteria > Bacteroidota > Porphyromonas)
The steps and any description are KEGG's general ones. This genome's genes are matched to them by orthology.

Reaction sequence 1:
1. Tetrahydrofolate <=> 5,10-Methylenetetrahydrofolate. 5,10-Methylenetetrahydrofolate + Glycine + H2O <=> Tetrahydrofolate + L-Serine (R00945, EC 2.1.2.1). Catalysed by glycine hydroxymethyltransferase: glyA (PGTDC60_0039).
2. 5,10-Methylenetetrahydrofolate <=> 5,10-Methenyltetrahydrofolate. 5,10-Methylenetetrahydrofolate + NADP+ <=> 5,10-Methenyltetrahydrofolate + NADPH (R01220, EC 1.5.1.5). Catalysed by methylenetetrahydrofolate dehydrogenase (NADP+) / methenyltetrahydrofolate cyclohydrolase: folD (PGTDC60_1099).
3. 5,10-Methenyltetrahydrofolate <=> 10-Formyltetrahydrofolate. 5,10-Methenyltetrahydrofolate + H2O <=> 10-Formyltetrahydrofolate + H+ (R01655, EC 3.5.4.9). Catalysed by methylenetetrahydrofolate dehydrogenase (NADP+) / methenyltetrahydrofolate cyclohydrolase: folD; methenyltetrahydrofolate cyclohydrolase: PGTDC60_1444.
4. 10-Formyltetrahydrofolate <=> Tetrahydrofolate. Tetrahydrofolate + Formate + ATP <=> ADP + Orthophosphate + 10-Formyltetrahydrofolate (R00943, EC 6.3.4.3). Catalysed by formate--tetrahydrofolate ligase: fhs (PGTDC60_2150).

Further reactions:
- L-Methionine => S-Adenosyl-L-methionine. Orthophosphate + Diphosphate + S-Adenosyl-L-methionine <=> ATP + L-Methionine + H2O (R00177, EC 2.5.1.6). Catalysed by S-adenosylmethionine synthetase: metK (PGTDC60_0165).
- Tetrahydrofolate <=> 5,10-Methylenetetrahydrofolate. [Protein]-S8-aminomethyldihydrolipoyllysine + Tetrahydrofolate <=> Dihydrolipoylprotein + 5,10-Methylenetetrahydrofolate + Ammonia (R04125, EC 2.1.2.10). Catalysed by glycine cleavage system T protein (aminomethyltransferase): gcvT (PGTDC60_0739).
- 5,10-Methylenetetrahydrofolate <=> Dihydrofolate. dUMP + 5,10-Methylenetetrahydrofolate <=> Dihydrofolate + dTMP (R02101, EC 2.1.1.45). Catalysed by thymidylate synthase: thyA (PGTDC60_2223).
- Dihydrofolate <=> Tetrahydrofolate. Tetrahydrofolate + NAD+ <=> Dihydrofolate + NADH + H+ (R00936, EC 1.5.1.3). Catalysed by dihydrofolate reductase: folA (PGTDC60_2222).
- Dihydrofolate <=> Tetrahydrofolate. Tetrahydrofolate + NADP+ <=> Dihydrofolate + NADPH + H+ (R00939, EC 1.5.1.3). Catalysed by dihydrofolate reductase: folA.
- 5,10-Methenyltetrahydrofolate => Folinic acid. Folinic acid <=> 5,10-Methenyltetrahydrofolate + H2O (R02300, EC 2.1.2.10). Catalysed by glycine cleavage system T protein (aminomethyltransferase): gcvT.
- Folinic acid => 5,10-Methenyltetrahydrofolate. ATP + Folinic acid + H+ <=> ADP + Orthophosphate + 5,10-Methenyltetrahydrofolate (R02301, EC 6.3.3.2). Catalysed by glutamate formiminotransferase / 5-formyltetrahydrofolate cyclo-ligase: PGTDC60_1448; 5-formyltetrahydrofolate cyclo-ligase: PGTDC60_0119.
- 5-Formiminotetrahydrofolate <=> Tetrahydrofolate. 5-Formiminotetrahydrofolate + L-Glutamate <=> Tetrahydrofolate + N-Formimino-L-glutamate (R02287, EC 2.1.2.5). Catalysed by glutamate formiminotransferase / 5-formyltetrahydrofolate cyclo-ligase: PGTDC60_1448.
- 5,10-Methenyltetrahydrofolate => Tetrahydrofolate. 5'-Phosphoribosylglycinamide + 5,10-Methenyltetrahydrofolate + H2O <=> 5'-Phosphoribosyl-N-formylglycinamide + Tetrahydrofolate (R04326, EC 2.1.2.2). Catalysed by phosphoribosylglycinamide formyltransferase 1: purN (PGTDC60_1370).
- Folinic acid => Tetrahydrofolate. Folinic acid + L-Glutamate <=> Tetrahydrofolate + N-Formyl-L-glutamate (R03189, EC 2.1.2.5). Catalysed by glutamate formiminotransferase / 5-formyltetrahydrofolate cyclo-ligase: PGTDC60_1448.
- 10-Formyltetrahydrofolate <=> Tetrahydrofolate. 10-Formyltetrahydrofolate + 5'-Phosphoribosylglycinamide <=> Tetrahydrofolate + 5'-Phosphoribosyl-N-formylglycinamide (R04325, EC 2.1.2.2). Catalysed by phosphoribosylglycinamide formyltransferase 1: purN.
- 10-Formyltetrahydrofolate <=> Tetrahydrofolate. 10-Formyltetrahydrofolate + 1-(5'-Phosphoribosyl)-5-amino-4-imidazolecarboxamide <=> Tetrahydrofolate + 1-(5'-Phosphoribosyl)-5-formamido-4-imidazolecarboxamide (R04560, EC 2.1.2.3). Catalysed by phosphoribosylaminoimidazolecarboxamide formyltransferase / IMP cyclohydrolase: purH (PGTDC60_2067).
- Folate => Tetrahydrofolate. Tetrahydrofolate + 2 NAD+ <=> Folate + 2 NADH + 2 H+ (R00937, EC 1.5.1.3). Catalysed by dihydrofolate reductase: folA.
- Folate => Tetrahydrofolate. Tetrahydrofolate + 2 NADP+ <=> Folate + 2 NADPH + 2 H+ (R00940, EC 1.5.1.3). Catalysed by dihydrofolate reductase: folA.
- Folate <=> Dihydrofolate. Dihydrofolate + NAD+ <=> Folate + NADH + H+ (R02235, EC 1.5.1.3). Catalysed by dihydrofolate reductase: folA.
- Folate <=> Dihydrofolate. Dihydrofolate + NADP+ <=> Folate + NADPH + H+ (R02236, EC 1.5.1.3). Catalysed by dihydrofolate reductase: folA.

Other genes on the map:
- gcvP (PGTDC60_2172): glycine dehydrogenase [K00281; EC 1.4.4.2]
- pdhD (PGTDC60_1921): alpha keto acid dehydrogenase complex, E3 component, lipoamide dehydrogenase [K00382; EC 1.8.1.4]
- gcvH (PGTDC60_0872): glycine cleavage system protein H [K02437]

This pathway is One carbon pool by folate - Porphyromonas gingivalis TDC60.
KEGG pathway pgt00670
Class: Metabolism > Metabolism of cofactors and vitamins

Modules complete in this genome:
- Tetrahydrofolate biosynthesis, GTP => THF (M00126)
- C1-unit interconversion, prokaryotes (M00140)
- Glycine cleavage system (M00621)
